# Natural killer cell mediated cytotoxicity - Heterocephalus glaber (naked mole-rat)
KEGG pathway hgl04650
Organism: Heterocephalus glaber (naked mole-rat) (Eukaryotes > Animals > Mammals > Rodents)
Derived from the reference map by orthology, which does not show that the pathway is active here.
Class: Organismal Systems > Immune system

Natural killer (NK) cells are lymphocytes of the innate immune system that are involved in early defenses against both allogeneic (nonself) cells and autologous cells undergoing various forms of stress, such as infection with viruses, bacteria, or parasites or malignant transformation. Although NK cells do not express classical antigen receptors of the immunoglobulin gene family, such as the antibodies produced by B cells or the T cell receptor expressed by T cells, they are equipped with various receptors whose engagement allows them to discriminate between target and nontarget cells. Activating receptors bind ligands on the target cell surface and trigger NK cell activation and target cell lysis. However Inhibitory receptors recognize MHC class I molecules (HLA) and inhibit killing by NK cells by overruling the actions of the activating receptors. This inhibitory signal is lost when the target cells do not express MHC class I and perhaps also in cells infected with virus, which might inhibit MHC class I exprssion or alter its conformation. The mechanism of NK cell killing is the same as that used by the cytotoxic T cells generated in an adaptive immune response; cytotoxic granules are released onto the surface of the bound target cell, and the effector proteins they contain penetrate the cell membrane and induce programmed cell death.

Interactions and regulation (reference wiring, genes placed by orthology):
  The complex of Klrd1 + Klrc1 activates Ptpn6 and Ptpn11.
  Ptpn11 inhibits Vav1/Vav3/Vav2, Lcp2 and Lat/Lat2 by dephosphorylation.
  Lcp2 activates Grb2.
  Grb2 activates Sos2/Sos1.
  Sos2/Sos1 activates Hras/Kras/Nras.
  Hras/Kras/Nras activates Braf/Raf1/Araf.
  Braf/Raf1/Araf activates Map2k1/Map2k2 by phosphorylation.
  Map2k1/Map2k2 activates Mapk3/Mapk1 by phosphorylation.
  Mapk3/Mapk1 acts indirectly on Tnf, Csf2 and Ifng.
  Ifng activates Ifngr1/Ifngr2 and Ifnar1 group (Ifnar1, Ifnar2, Ifngr1, Ifngr2).
  Ifngr1/Ifngr2 acts indirectly on Fas.
  Ifnar1 group acts indirectly on Tnfsf10.
  Tnfsf10 activates Tnfrsf10b.
  Vav1/Vav3/Vav2 activates Rac1/Rac2/Rac3.
  Rac1/Rac2/Rac3 activates Pak1.
  Pak1 activates Map2k1/Map2k2 by phosphorylation.
  Lat/Lat2 activates Grb2.
  Ptpn6 inhibits Vav1/Vav3/Vav2, Lcp2 and Lat/Lat2 by dephosphorylation.
  Icam1/Icam2 activates the complex of Itgal + Itgb2.
  Icam1/Icam2 activates the complex of Itgb2 + Itgal.
  The complex of Itgb2 + Itgal activates Ptk2b and Vav1/Vav3/Vav2.
  Ptk2b activates Rac1/Rac2/Rac3.
  Lck activates Tyrobp by phosphorylation.
  Tyrobp activates Zap70 and Syk.
  Tyrobp binds Klrd1 and Treml4.
  Syk activates Pik3ca group (Pik3ca, Pik3cd, Pik3cb, Pik3r1, Pik3r3, Pik3r2) and Shc1 group (Shc1, Shc2, Shc3, Shc4).
  Syk activates Lcp2, Lat/Lat2 and Lat by phosphorylation.
  Shc1 group activates Grb2.
  Pik3ca group activates Rac1/Rac2/Rac3.
  Lat activates Grb2 and Plcg1/Plcg2.
  Zap70 activates Pik3ca group and Shc1 group.
  Zap70 activates Lcp2, Lat/Lat2 and Lat by phosphorylation.
  Sh3bp2 binds Vav1/Vav3/Vav2 and Plcg1/Plcg2.
  Plcg1/Plcg2 activates Vav1/Vav3/Vav2.
  101696611 [IGH]/101722770 [IGH] activates LOC101701607.
  Fyn activates Tyrobp, Fcer1g and Cd247 by phosphorylation.
  Cd247 activates Zap70 and Syk.
  Cd247 binds LOC101701607 and Ncr3.
  Fcer1g activates Zap70 and Syk.
  Fcer1g binds LOC101701607 and Ncr3.
  Ulbp1 activates Klrk1.
  Cd48 activates Cd244.
  Cd244 activates Sh2d1b, Sh2d1a and Lat.
  Sh2d1a activates Fyn.
  Fyn activates Cd244 by phosphorylation.
  Ppp3ca group (Ppp3ca, Ppp3cb, Ppp3cc, Ppp3r1, Ppp3r2) activates Nfatc2/Nfatc1 by dephosphorylation.
  Nfatc2/Nfatc1 acts indirectly on Tnf and Csf2.
  Ifng group (Ifng, Ifnb1, LOC101697163, LOC101723869) activates Ifnar1 group.
  Faslg activates Fas.
  Gzmb activates Casp3/LOC101696390/101723884 [CASP3] and Bid/LOC101722472.

Genes:
  LOC101696390 (101696390): caspase-3 [K02187; EC 3.4.22.56]
  101696611: putative V-set and immunoglobulin domain-containing-like protein IGHV4OR15-8 [K06856]
  LOC101697163 (101697163): interferon alpha-4-like [K05414]
  Tnfrsf10b (101697353): tumor necrosis factor receptor superfamily member 10B [K04722]
  Nfatc1 (101697946): nuclear factor of activated T-cells 1 [K04446]
  Prkcg (101698346): protein kinase C gamma [K19663; EC 2.7.11.13]
  Faslg (101698642): Fas ligand [K04389]
  Ppp3ca (101698959): protein phosphatase 3 catalytic subunit alpha [K04348; EC 3.1.3.16]
  Ifnb1 (101699042): interferon beta 1 [K05415]
  Vav1 (101700388): vav guanine nucleotide exchange factor 1 [K05730]
  Ifng (101700722): interferon gamma [K04687]
  Ptpn11 (101701336): protein tyrosine phosphatase, non-receptor type 11 [K07293; EC 3.1.3.48]
  Sh2d1b (101701557): SH2 domain containing 1B [K07989]
  LOC101701607 (101701607): low affinity immunoglobulin gamma Fc region receptor III-B [K06463]
  Sos2 (101701753): SOS Ras/Rho guanine nucleotide exchange factor 2 [K03099]
  Sh3bp2 (101701823): SH3 domain binding protein 2 [K07984]
  Fcer1g (101702022): Fc fragment of IgE receptor Ig [K07983]
  Gzmb (101702156): granzyme B [K01353; EC 3.4.21.79]
  Tnfsf10 (101702439): tumor necrosis factor superfamily member 10 [K04721]
  Cd48 (101702471): CD48 molecule [K06479]
  Mapk3 (101702687): mitogen-activated protein kinase 3 [K04371; EC 2.7.11.24]
  Braf (101702762): B-Raf proto-oncogene, serine/threonine kinase [K04365; EC 2.7.11.1]
  Pik3r1 (101703691): phosphoinositide-3-kinase regulatory subunit 1 [K02649]
  Treml4 (101703822): triggering receptor expressed on myeloid cells like 4 [K06742]
  Itgb2 (101703921): integrin subunit beta 2 [K06464]
  Fas (101704746): Fas cell surface death receptor [K04390]
  Plcg1 (101705192): phospholipase C gamma 1 [K01116; EC 3.1.4.11]
  Lcp2 (101705208): lymphocyte cytosolic protein 2 [K07361]
  Mapk1 (101706099): mitogen-activated protein kinase 1 [K04371; EC 2.7.11.24]
  Ppp3r1 (101706255): protein phosphatase 3 regulatory subunit B, alpha [K06268]
  Rac1 (101706434): ras-related C3 botulinum toxin substrate 1 (rho family, small GTP binding protein Rac1) [K04392]
  Tyrobp (101707522): TYRO protein tyrosine kinase binding protein [K07992]
  Map2k2 (101707562): mitogen-activated protein kinase kinase 2 [K04369; EC 2.7.12.2]
  Sos1 (101707893): SOS Ras/Rac guanine nucleotide exchange factor 1 [K03099]
  Ppp3cb (101708178): protein phosphatase 3 catalytic subunit beta [K04348; EC 3.1.3.16]
  Ifngr1 (101709169): interferon gamma receptor 1 [K05132]
  Bid (101710493): BH3 interacting domain death agonist [K04726]
  Ppp3r2 (101710684): protein phosphatase 3 regulatory subunit B, beta [K06268]
  Lat (101711455): linker for activation of T-cells [K07362]
  Klrd1 (101711887): killer cell lectin like receptor D1 [K06516]
  Pik3ca (101711934): phosphatidylinositol-4,5-bisphosphate 3-kinase catalytic subunit alpha [K00922; EC 2.7.1.153]
  Casp3 (101712867): caspase 3 [K02187; EC 3.4.22.56]
  Pik3cd (101712941): phosphatidylinositol-4,5-bisphosphate 3-kinase catalytic subunit delta [K00922; EC 2.7.1.153]
  Klrk1 (101713324): killer cell lectin like receptor K1 [K06728]
  Pak1 (101713465): p21 (RAC1) activated kinase 1 [K04409; EC 2.7.11.1]
  Icam2 (101713583): intercellular adhesion molecule 2 [K06523]
  Icam1 (101713679): intercellular adhesion molecule 1 [K06490]
  Klrc1 (101713681): NKG2-A/NKG2-B type II integral membrane protein [K06541]
  Cd244 (101713886): CD244 molecule [K06582]
  Ptk2b (101714384): protein tyrosine kinase 2 beta [K05871; EC 2.7.10.2]
  Lck (101714396): LCK proto-oncogene, Src family tyrosine kinase [K05856; EC 2.7.10.2]
  Cd247 (101714962): CD247 molecule [K06453]
  Pik3cb (101715249): phosphatidylinositol-4,5-bisphosphate 3-kinase catalytic subunit beta [K00922; EC 2.7.1.153]
  Plcg2 (101715321): phospholipase C gamma 2 [K05859; EC 3.1.4.11]
  Shc3 (101715363): SHC adaptor protein 3 [K17448]
  Ncr3 (101715558): natural cytotoxicity triggering receptor 3 [K06743]
  Map2k1 (101715628): mitogen-activated protein kinase kinase 1 [K04368; EC 2.7.12.2]
  Prkca (101716044): protein kinase C alpha [K02677; EC 2.7.11.13]
  Hras (101716053): HRas proto-oncogene, GTPase [K02833]
  Zap70 (101716577): zeta-chain (TCR) associated protein kinase 70kDa [K07360; EC 2.7.10.2]
  Vav3 (101716743): vav guanine nucleotide exchange factor 3 [K05730]
  Grb2 (101717035): growth factor receptor bound protein 2 [K04364]
  Pik3r3 (101717096): phosphatidylinositol 3-kinase regulatory subunit gamma [K02649]
  Shc1 (101717434): SHC adaptor protein 1 [K06279]
  Shc4 (101717788): SHC adaptor protein 4 [K17449]
  Prf1 (101717851): perforin 1 [K07818]
  Tnf (101718432): tumor necrosis factor [K03156]
  Pik3r2 (101718815): phosphoinositide-3-kinase regulatory subunit 2 [K02649]
  Ulbp1 (101718838): NKG2D ligand 1 [K07986]
  Kras (101718997): KRAS proto-oncogene, GTPase [K07827]
  Nras (101719269): neuroblastoma RAS viral oncogene homolog [K07828]
  Syk (101719494): spleen associated tyrosine kinase [K05855; EC 2.7.10.2]
  Ppp3cc (101719947): protein phosphatase 3 catalytic subunit gamma [K04348; EC 3.1.3.16]
  Fyn (101721279): FYN proto-oncogene, Src family tyrosine kinase [K05703; EC 2.7.10.2]
  Vav2 (101721831): vav guanine nucleotide exchange factor 2 [K05730]
  Raf1 (101721841): Raf-1 proto-oncogene, serine/threonine kinase [K04366; EC 2.7.11.1]
  Nfatc2 (101722005): nuclear factor of activated T-cells 2 [K17332]
  Ifnar2 (101722391): interferon alpha and beta receptor subunit 2 [K05131]
  LOC101722472 (101722472): BH3 interacting domain death agonist [K04726]
  Prkcb (101722702): protein kinase C beta [K19662; EC 2.7.11.13]
  101722770: putative V-set and immunoglobulin domain-containing-like protein IGHV4OR15-8 [K06856]
  Araf (101723157): A-Raf proto-oncogene, serine/threonine kinase [K08845; EC 2.7.11.1]
  Itgal (101723643): integrin subunit alpha L [K05718]
  Rac3 (101723777): ras-related C3 botulinum toxin substrate 3 (rho family, small GTP binding protein Rac3) [K07861]
  LOC101723869 (101723869): interferon beta-like [K05415]
  101723884: caspase-3-like [K02187; EC 3.4.22.56]
  Sh2d1a (101723893): SH2 domain containing 1A [K07990]
  Shc2 (101723930): SHC adaptor protein 2 [K17447]
  Ifnar1 (101724158): interferon alpha and beta receptor subunit 1 [K05130]
  Ifngr2 (101724858): interferon gamma receptor 2 [K05133]
  Csf2 (101724943): colony stimulating factor 2 [K05427]
  Rac2 (101725000): ras-related C3 botulinum toxin substrate 2 (rho family, small GTP binding protein Rac2) [K07860]
  Ptpn6 (101725029): protein tyrosine phosphatase, non-receptor type 6 [K05697; EC 3.1.3.48]
  Lat2 (101725737): linker for activation of T-cells family member 2 [K26356]

Compounds on the reference map, across all species:
Calcium cation; Diacylglycerol; D-myo-Inositol 1,4,5-trisphosphate; Phosphatidylinositol-3,4,5-trisphosphate

Related pathways:
  MAPK signaling pathway; Calcium signaling pathway; Cytokine-cytokine receptor interaction; Apoptosis; JAK-STAT signaling pathway
